A KEGG organism pathway
Organism: Thioalkalivibrio nitratireducens (Prokaryotes > Bacteria > other Gammaproteobacteria > Thioalkalivibrio)
Derived from the reference map by orthology, which does not show that the pathway is active here.

[Reaction sequence 1 (genes listed for only part of it)]
1) Pyruvate => (R)-2-Methylmalate. Reaction R07399. No gene is listed for this step.
2) (R)-2-Methylmalate <=> 2-Methylmaleate. (R)-2-Methylmalate <=> 2-Methylmaleate + H2O (R03896, EC 4.2.1.35). Catalysed by 3-isopropylmalate/(R)-2-methylmalate dehydratase large subunit: leuC_[H] (TVNIR_1211); 3-isopropylmalate/(R)-2-methylmalate dehydratase small subunit: leuD_[H] (TVNIR_1212).
3) 2-Methylmaleate <=> D-erythro-3-Methylmalate. 2-Methylmaleate + H2O <=> D-erythro-3-Methylmalate (R03898, EC 4.2.1.35). Catalysed by 3-isopropylmalate/(R)-2-methylmalate dehydratase large subunit: leuC_[H]; 3-isopropylmalate/(R)-2-methylmalate dehydratase small subunit: leuD_[H].
4) D-erythro-3-Methylmalate <=> 2-Oxobutanoate. 2-Oxobutanoate + CO2 + NADH + H+ <=> D-erythro-3-Methylmalate + NAD+ (R00994, EC 1.1.1.85). Catalysed by 3-isopropylmalate dehydrogenase: leuB_[H] (TVNIR_1213).

[Further reactions]
- Pyruvate => (S)-2-Acetolactate. (S)-2-Acetolactate + CO2 <=> 2 Pyruvate (R00226, EC 2.2.1.6). Catalysed by acetolactate synthase I/II/III large subunit: budB_[H] (TVNIR_1006), ilvI_[H] (TVNIR_3225); acetolactate synthase I/III small subunit: ilvH_[H] (TVNIR_3224).
- Itaconate <=> Itaconyl-CoA. ATP + Itaconate + CoA <=> ADP + Orthophosphate + Itaconyl-CoA (R02404, EC 6.2.1.5). Catalysed by succinyl-CoA synthetase alpha subunit: sucD_[H] (TVNIR_2487); succinyl-CoA synthetase beta subunit: sucC_[H] (TVNIR_2488).

Name of this pathway: C5-Branched dibasic acid metabolism - Thioalkalivibrio nitratireducens
KEGG pathway tni00660
Class: Metabolism > Carbohydrate metabolism
